Protoheme biosynthesis in Natronobacterium texcoconense

Class: Porphyrin-containing compound metabolism. Proteins placed by automatic annotation (unreviewed entries).

Sub-pathway: protoheme from protoporphyrin-IX
Step 1 of 1: protoporphyrin ferrochelatase (EC 4.98.1.1). Genes: hemH (SAMN04489842_1428, A0A1H1CJI6)
  heme b + 2 H(+) = protoporphyrin IX + Fe(2+) [RHEA:22584]
